Cobalamin transport and metabolism - Hymenobacter sediminicola
KEGG pathway hsk04980
Organism: Hymenobacter sediminicola (Prokaryotes > Bacteria > Bacteroidota > Hymenobacter)
The steps and any description are KEGG's general ones. This genome's genes are matched to them by orthology.
Only part of this genome's gene assignments is listed here.
Class: Organismal Systems > Digestive system

Interactions and regulation (reference wiring, genes placed by orthology):
  Key: -> activation, -| inhibition, => induced expression, =| repressed expression, --- binding, -+- dissociation, ..> indirect effect, -/- lost interaction, ... state change.
  H4317_05315 [MMAB] -> Cob(II)alamin (binding/association)
  Cobamide coenzyme -> scpA/H4317_05160 [MUT]
  Cobamide coenzyme --- meaB
  meaB --- scpA/H4317_05160 [MUT]

Genes:
  metH (H4317_01000): methionine synthase [K00548; EC 2.1.1.13]
  H4317_05315: cob(I)yrinic acid a,c-diamide adenosyltransferase [K00798; EC 2.5.1.17]
  scpA (H4317_05155): methylmalonyl-CoA mutase [K01847; EC 5.4.99.2]
  H4317_05160: hypothetical protein [K01847; EC 5.4.99.2]
  meaB (H4317_05045): GTPase [K07588; EC 3.6.5.-]
